# Photosynthesis > photophosphorylation > ATP synthase complex > assembly

Organism: Vaccinium macrocarpon
Source: MapMan bin assignment (PLAZA 5.0)

Photosynthesis > photophosphorylation > ATP synthase complex > assembly > assembly factor (CGL160) (1):
- vmacro12376

Photosynthesis > photophosphorylation > ATP synthase complex > assembly > assembly factor (BFA1) (1):
vmacro05678

Photosynthesis > photophosphorylation > ATP synthase complex > assembly > assembly factor (BFA3) (1):
vmacro17444

Identifier: 1.1.9.3
Parent bin: Photosynthesis > photophosphorylation > ATP synthase complex
Child terms with annotated genes: Photosynthesis > photophosphorylation > ATP synthase complex > assembly > assembly factor (CGL160) (1); Photosynthesis > photophosphorylation > ATP synthase complex > assembly > assembly factor (BFA1) (1); Photosynthesis > photophosphorylation > ATP synthase complex > assembly > assembly factor (BFA3) (1)
